Glyoxylate Metabolism in Nitrospirillum amazonense CBAmc CBAmC
Subsystem of EMBL GEMs Nitrospirillum amazonense CBAmc CBAmC, a genome-scale metabolic model of Nitrospirillum amazonense CBAmc CBAmC. It holds 3 reactions and 6 genes.
The model file names no subsystems; reactions are grouped by the subsystem or pathway that their identifiers have in BiGG, VMH, KEGG or MetaCyc, so a group may be only a fragment of its pathway.

- ATP + (R)-Glycerate -> 3-Phospho-D-glycerate + ADP + H+ in the cytosol. Glycerate kinase (EC 2.7.1.31), encoded by WP_088875691.1.
- Glyoxylate + H+ + NADH -> Glycolate + NAD+ in the cytosol. Glycolate dehydrogenase (NAD) (EC 1.1.1.79), encoded by WP_040846616.1 or WP_088870629.1 or WP_088870672.1 or WP_088874864.1 or WP_088875692.1.
- Glyoxylate + H+ + NADPH -> Glycolate + NADP+ in the cytosol. Glycolate dehydrogenase (NADP) (EC 1.1.1.79), encoded by WP_040846616.1 or WP_088870672.1 or WP_088874864.1 or WP_088875692.1.

Genes: WP_088875691.1, WP_040846616.1, WP_088870629.1, WP_088870672.1, WP_088874864.1, WP_088875692.1